Betaine biosynthesis via choline pathway in Vibrio casei

Class: Amine and polyamine biosynthesis. Proteins placed by automatic annotation (unreviewed entries).

Sub-pathway: betaine from betaine aldehyde
Step 1 of 1: betaine-aldehyde dehydrogenase (EC 1.2.1.8); choline dehydrogenase (EC 1.1.99.1). Genes: betA (CIK83_14765, A0A368LJ70)
  betaine aldehyde + NAD(+) + H2O = glycine betaine + NADH + 2 H(+) [RHEA:15305]
  choline + A = betaine aldehyde + AH2 [RHEA:17433]
Step 1 of 1: betaine-aldehyde dehydrogenase (EC 1.2.1.8). Genes: betB (CIK83_14760, A0A368LJ67)
  betaine aldehyde + NAD(+) + H2O = glycine betaine + NADH + 2 H(+) [RHEA:15305]
  betaine aldehyde + NADP(+) + H2O = glycine betaine + NADPH + 2 H(+) [RHEA:30067]

Not placed at a step:
Other members. Genes: betI (CIK83_14755, A0A368LIV5)
